Organism: Rattus norvegicus (translated from human by orthology)
Evidence: text mining, prediction, high-throughput screens or automatic expansion of pathway diagrams; not curated as such by hand

Text-mined or predicted regulation:
1. Transcription factors without a cited paper, each regulates transcription of [this gene product]: A0A8I5ZMQ8 [ENCODE-distal, PAZAR, DoRothEA confidence D]; E2f4, Esr1, Ets1, Fos, Foxa1, Gata2, Gata3, Spi1, Tfap2c [PAZAR, DoRothEA confidence D]

Target: A0A8I5ZNR3
Identifier: A0A8I5ZNR3